Organism: Mus musculus (translated from human by orthology)
Evidence: text mining, prediction, high-throughput screens or automatic expansion of pathway diagrams; not curated as such by hand

Text-mined or predicted regulation:
1. Transcription factors without a cited paper, each regulates transcription of [this gene product]: Cebpa, E2f4, Ets1, Hnf4a, Stat1, Tal1, Tfap2c [PAZAR, DoRothEA confidence D]; Six5 [ENCODE-proximal]

Target: Zmat5
Identifier: Q9CQR5
Protein name: Zinc finger matrin-type protein 5